# Glycolysis / Gluconeogenesis - Methanosphaera stadtmanae
KEGG pathway mst00010
Organism: Methanosphaera stadtmanae (Prokaryotes > Archaea > Methanobacteriota > Methanosphaera)
Projected from a reference pathway through KEGG orthologs, so not all of it need apply to this organism.
Class: Metabolism > Carbohydrate metabolism

Glycolysis is the process of converting glucose into pyruvate and generating small amounts of ATP (energy) and NADH (reducing power). It is a central pathway that produces important precursor metabolites: six-carbon compounds of glucose-6P and fructose-6P and three-carbon compounds of glycerone-P, glyceraldehyde-3P, glycerate-3P, phosphoenolpyruvate, and pyruvate. Acetyl-CoA, another important precursor metabolite, is produced by oxidative decarboxylation of pyruvate. When the enzyme genes of this pathway are examined in completely sequenced genomes, the reaction steps of three-carbon compounds from glycerone-P to pyruvate form a conserved core module, which is found in almost all organisms and which sometimes contains operon structures in bacterial genomes. Gluconeogenesis is a synthesis pathway of glucose from noncarbohydrate precursors. It is essentially a reversal of glycolysis with minor variations of alternative paths.

[Gluconeogenesis, oxaloacetate => fructose-6P (module M00003, partly present)]
(1) Oxaloacetate => Phosphoenolpyruvate. Reaction R00431 or R00726 or R00341. No gene is listed for this step.
(2) Phosphoenolpyruvate <=> 2-Phospho-D-glycerate. 2-Phospho-D-glycerate <=> Phosphoenolpyruvate + H2O (R00658, EC 4.2.1.11). Catalysed by enolase 1/2/3: eno (Msp_0862).
(3) 2-Phospho-D-glycerate <=> 3-Phospho-D-glycerate (R01518, EC 5.4.2.12). Catalysed by 2,3-bisphosphoglycerate-independent phosphoglycerate mutase: apgM1 (Msp_0485), apgM2 (Msp_1299).
(4) 3-Phospho-D-glycerate <=> 3-Phospho-D-glyceroyl phosphate. ATP + 3-Phospho-D-glycerate <=> ADP + 3-Phospho-D-glyceroyl phosphate (R01512, EC 2.7.2.3). Catalysed by phosphoglycerate kinase: pgk (Msp_1381).
(5) 3-Phospho-D-glyceroyl phosphate <=> D-Glyceraldehyde 3-phosphate. D-Glyceraldehyde 3-phosphate + Orthophosphate + NAD+ <=> 3-Phospho-D-glyceroyl phosphate + NADH + H+ (R01061, EC 1.2.1.59). Catalysed by glyceraldehyde-3-phosphate dehydrogenase (NAD(P)+) (phosphorylating): gap (Msp_1346). Alternatively: D-Glyceraldehyde 3-phosphate + Orthophosphate + NADP+ <=> 3-Phospho-D-glyceroyl phosphate + NADPH + H+ (R01063, EC 1.2.1.59). Catalysed by glyceraldehyde-3-phosphate dehydrogenase (NAD(P)+) (phosphorylating): gap.
(6) D-Glyceraldehyde 3-phosphate <=> Glycerone phosphate (R01015, EC 5.3.1.1). Catalysed by triosephosphate isomerase (TIM): tpiA (Msp_1382).
(7) Glycerone phosphate + D-Glyceraldehyde 3-phosphate <=> D-Fructose 1,6-bisphosphate. D-Fructose 1,6-bisphosphate <=> Glycerone phosphate + D-Glyceraldehyde 3-phosphate (R01068, EC 4.1.2.13). Catalysed by fructose 1,6-bisphosphate aldolase/phosphatase: Msp_0675; fructose-bisphosphate aldolase / 2-amino-3,7-dideoxy-D-threo-hept-6-ulosonate synthase: Msp_0091.
(8) D-Fructose 1,6-bisphosphate => D-Fructose 6-phosphate. D-Fructose 1,6-bisphosphate + H2O <=> D-Fructose 6-phosphate + Orthophosphate (R00762, EC 3.1.3.11). Catalysed by fructose 1,6-bisphosphate aldolase/phosphatase: Msp_0675.

[Further reactions]
- Pyruvate <=> Acetyl-CoA. 2 Reduced ferredoxin + Acetyl-CoA + CO2 + 2 H+ <=> 2 Oxidized ferredoxin + Pyruvate + CoA (R01196, EC 1.2.7.1, 1.2.7.11). Catalysed by pyruvate ferredoxin oxidoreductase alpha subunit: porA (Msp_0336); pyruvate ferredoxin oxidoreductase beta subunit: porB (Msp_0337); pyruvate ferredoxin oxidoreductase delta subunit: porD (Msp_0335); pyruvate ferredoxin oxidoreductase gamma subunit: porC (Msp_0334); 2-oxoglutarate/2-oxoacid ferredoxin oxidoreductase subunit alpha: korA (Msp_1389); 2-oxoglutarate/2-oxoacid ferredoxin oxidoreductase subunit beta: korB (Msp_1388).
- Enzyme N6-(dihydrolipoyl)lysine <=> Enzyme N6-(lipoyl)lysine. Enzyme N6-(dihydrolipoyl)lysine + NAD+ <=> Enzyme N6-(lipoyl)lysine + NADH + H+ (R07618, EC 1.8.1.4). Catalysed by dihydrolipoyl dehydrogenase: Msp_1077.
- Pyruvate <=> Phosphoenolpyruvate. ATP + Pyruvate + H2O <=> AMP + Phosphoenolpyruvate + Orthophosphate (R00199, EC 2.7.9.2). Catalysed by pyruvate, water dikinase: ppsA (Msp_0328).
- Acetyl-CoA => Acetate. ATP + Acetate + CoA <=> ADP + Acetyl-CoA + Orthophosphate (R00229, EC 6.2.1.13). Catalysed by acetate---CoA ligase (ADP-forming): Msp_0919.
- Acetate => Acetyl-CoA. ATP + Acetate + CoA <=> AMP + Diphosphate + Acetyl-CoA (R00235, EC 6.2.1.1). Catalysed by acetyl-CoA synthetase: Msp_0266.
- D-Glucose 1-phosphate <=> alpha-D-Glucose 6-phosphate (R00959, EC 5.4.2.2). Catalysed by phosphomannomutase / phosphoglucomutase: Msp_0263.

[Compounds on the reference map, across all species]
Pyruvate; Acetyl-CoA; D-Glucose; Acetate; Oxaloacetate; Thiamin diphosphate; Phosphoenolpyruvate; Acetaldehyde; D-Fructose 6-phosphate; D-Glucose 1-phosphate; Glycerone phosphate; D-Glyceraldehyde 3-phosphate; (S)-Lactate; 3-Phospho-D-glycerate; beta-D-Glucose; 3-Phospho-D-glyceroyl phosphate; alpha-D-Glucose; D-Fructose 1,6-bisphosphate; Ethanol; 2-Phospho-D-glycerate; alpha-D-Glucose 6-phosphate; 2,3-Bisphospho-D-glycerate; beta-D-Glucose 6-phosphate; Salicin; 2-(alpha-Hydroxyethyl)thiamine diphosphate; Arbutin; Arbutin 6-phosphate; Salicin 6-phosphate; Enzyme N6-(lipoyl)lysine; Enzyme N6-(dihydrolipoyl)lysine; [Dihydrolipoyllysine-residue acetyltransferase] S-acetyldihydrolipoyllysine

[Modules complete in this genome]
- Pyruvate oxidation, pyruvate => acetyl-CoA (M00307)

[Related pathways]
- Citrate cycle (TCA cycle); Pentose phosphate pathway; Starch and sucrose metabolism; Pyruvate metabolism; Propanoate metabolism; Carbon fixation by Calvin cycle
